RNA biosynthesis > transcriptional regulation (part 2 of 2)
Cucumis sativus, MapMan bin assignment (MapMan store resource 536)

Identifier: 15.5
Parent bin: RNA biosynthesis
Child terms with annotated genes: RNA biosynthesis > transcriptional regulation > C2C2 transcription factor superfamily (88); RNA biosynthesis > transcriptional regulation > transcription factor (E2F) (5); RNA biosynthesis > transcriptional regulation > transcription factor (EIL) (7); RNA biosynthesis > transcriptional regulation > transcription factor (GRAS) (37); RNA biosynthesis > transcriptional regulation > transcription factor (HSF) (23); RNA biosynthesis > transcriptional regulation > transcription factor (MADS/AGL) (48); RNA biosynthesis > transcriptional regulation > transcription factor (C2H2-ZF) (96); RNA biosynthesis > transcriptional regulation > transcription factor (C3H-ZF) (29); RNA biosynthesis > transcriptional regulation > transcription factor (NAC) (85); RNA biosynthesis > transcriptional regulation > transcription factor (SBP) (15); RNA biosynthesis > transcriptional regulation > transcription factor (TCP) (27); RNA biosynthesis > transcriptional regulation > MYB  transcription factor superfamily (186); RNA biosynthesis > transcriptional regulation > transcription factor (Trihelix) (24); RNA biosynthesis > transcriptional regulation > transcription factor (TUB) (10); RNA biosynthesis > transcriptional regulation > WRKY transcription factor activity (68); RNA biosynthesis > transcriptional regulation > transcription factor (ARR-B) (10); RNA biosynthesis > transcriptional regulation > transcription factor (AS2/LOB) (41); RNA biosynthesis > transcriptional regulation > transcription factor (ARID) (5); RNA biosynthesis > transcriptional regulation > transcription factor (CAMTA) (5); RNA biosynthesis > transcriptional regulation > transcription factor (ELF3) (2); RNA biosynthesis > transcriptional regulation > transcription factor (GeBP) (5); RNA biosynthesis > transcriptional regulation > transcription factor (PHD) (5); RNA biosynthesis > transcriptional regulation > Homeobox  transcription factor superfamily (93); RNA biosynthesis > transcriptional regulation > transcription factor (bHLH) (149); RNA biosynthesis > transcriptional regulation > transcription factor (S1Fa) (2); RNA biosynthesis > transcriptional regulation > transcription factor (BBR/BPC) (4); RNA biosynthesis > transcriptional regulation > transcription factor (BSD) (8); RNA biosynthesis > transcriptional regulation > transcription factor (VOZ) (2); RNA biosynthesis > transcriptional regulation > phosphatase-type transcription factor (DBP) (4); RNA biosynthesis > transcriptional regulation > transcription factor (BZR) (6); RNA biosynthesis > transcriptional regulation > transcription factor (LFY) (1); RNA biosynthesis > transcriptional regulation > transcription factor (LIM) (8); RNA biosynthesis > transcriptional regulation > transcription factor (HRT) (2); RNA biosynthesis > transcriptional regulation > bZIP  transcription factor superfamily (72); RNA biosynthesis > transcriptional regulation > transcription factor (PLATZ) (12); RNA biosynthesis > transcriptional regulation > transcription factor (ULT) (2); RNA biosynthesis > transcriptional regulation > transcription factor (TIFY) (11); RNA biosynthesis > transcriptional regulation > transcription factor (FRS/FRF) (23); RNA biosynthesis > transcriptional regulation > transcription factor (SRS) (8); RNA biosynthesis > transcriptional regulation > transcription factor (SAP) (1); RNA biosynthesis > transcriptional regulation > transcription factor (HUA2) (2); RNA biosynthesis > transcriptional regulation > transcription factor (DPB3) (2); RNA biosynthesis > transcriptional regulation > plant-specific transcription factor (ALOG) (13); RNA biosynthesis > transcriptional regulation > NF-Y transcription factor complex (22); RNA biosynthesis > transcriptional regulation > B3  transcription factor superfamily (38); RNA biosynthesis > transcriptional regulation > GRF-GIF transcription factor complex (10); RNA biosynthesis > transcriptional regulation > transcriptional repression (32); RNA biosynthesis > transcriptional regulation > transcriptional co-activator (BET/GTE) (9); RNA biosynthesis > transcriptional regulation > transcriptional co-activator (P15) (3); RNA biosynthesis > transcriptional regulation > transcriptional co-regulator (OFP) (20); RNA biosynthesis > transcriptional regulation > transcriptional co-regulator (Pirin) (3); RNA biosynthesis > transcriptional regulation > transcriptional co-regulator (Oberon) (5); RNA biosynthesis > transcriptional regulation > NIN-like  transcription factor superfamily (7); RNA biosynthesis > transcriptional regulation > AP2/ERF  transcription factor superfamily (142); RNA biosynthesis > transcriptional regulation > AHL transcription factor superfamily (30); RNA biosynthesis > transcriptional regulation > transcription factor (TCX/CPP) (5)

RNA biosynthesis > transcriptional regulation > Homeobox  transcription factor superfamily, continued:
csav3_2g035070, csav3_3g000330, csav3_3g002540, csav3_3g007560, csav3_3g007750, csav3_3g016920, csav3_3g017810, csav3_3g018100, csav3_3g024970, csav3_3g026410, csav3_3g028340, csav3_3g032480, csav3_3g034490, csav3_3g036660, csav3_3g038000, csav3_3g038700, csav3_3g039320, csav3_3g041500, csav3_3g042290, csav3_3g046540, csav3_3g047690, csav3_3g048510, csav3_3g048900, csav3_4g005240, csav3_4g005600,
csav3_4g008480, csav3_4g025530, csav3_4g035380, csav3_4g035390, csav3_4g036880, csav3_4g037370, csav3_5g002560, csav3_5g003340, csav3_5g015440, csav3_5g027460, csav3_5g028630, csav3_5g031380, csav3_5g032330, csav3_5g032510, csav3_5g032670, csav3_5g037250, csav3_5g037920, csav3_5g038010, csav3_5g038020, csav3_6g001670, csav3_6g005790, csav3_6g013930, csav3_6g021960, csav3_6g038560, csav3_6g039040,
csav3_6g040320, csav3_6g042600, csav3_6g044440, csav3_6g045140, csav3_6g045240, csav3_6g046050, csav3_6g046290, csav3_6g048730, csav3_6g049180, csav3_6g050540, csav3_6g052310, csav3_7g003300, csav3_7g003700, csav3_7g028930, csav3_7g031430, csav3_7g032520, csav3_7g033410, csav3_7g035370

RNA biosynthesis > transcriptional regulation > transcription factor (bHLH) (149):
- csav3_1g011460
- csav3_1g002240
- csav3_6g036080
- csav3_7g027630
- csav3_1g002260
- csav3_7g000080
- csav3_2g010120
- csav3_5g040480
- csav3_5g026500
- csav3_6g002130
- csav3_6g003020
- csav3_6g009090
- csav3_4g032110
- csav3_1g037910
- csav3_1g003910
- csav3_6g044560
- csav3_4g035310
- csav3_5g032530
- csav3_4g002800
- csav3_2g005070
- csav3_4g029750
- csav3_1g039580
- csav3_2g026610
- csav3_3g012210
- csav3_3g039100
- csav3_3g027730
- csav3_7g035000
- csav3_6g046660
- csav3_1g001960
- csav3_3g015900
- csav3_6g044730
- csav3_1g005810
- csav3_7g003870
- csav3_2g007890
- csav3_6g028530
- csav3_5g003420
- csav3_1g012350
- csav3_7g007460
- csav3_3g005540
- csav3_3g015270
- csav3_3g042970
- csav3_3g013690
- csav3_3g028610
- csav3_7g008580
- csav3_2g030310
- csav3_6g008940
- csav3_6g012850
- csav3_4g009670
- csav3_6g041730
- csav3_6g047120
- csav3_3g049150
- csav3_2g008770
- csav3_1g040580
- csav3_3g021970
- csav3_5g037950
- csav3_2g007180
- csav3_5g024030
- csav3_6g033930
- csav3_7g007030
- csav3_7g031270
- csav3_3g049050
- csav3_7g025510
- csav3_2g026540
- csav3_2g016810
- csav3_2g028950
- csav3_3g044120
- csav3_4g000380
- csav3_5g003410
- csav3_1g009880
- csav3_3g016560
- csav3_2g026190
- csav3_5g012430
- csav3_6g051560
- csav3_2g014750
- csav3_5g003430
- csav3_3g000850
- csav3_2g030090
- csav3_7g004510
- csav3_3g007090
- csav3_3g039080
- csav3_2g007880
- csav3_6g049510
- csav3_2g003660
- csav3_1g006280
- csav3_6g036240
- csav3_6g000530
- csav3_2g015700
- csav3_5g031740
- csav3_1g000190
- csav3_1g037610
- csav3_6g014370
- csav3_4g029740
- csav3_3g022870
- csav3_2g013060
- csav3_1g011300
- csav3_1g045830
- csav3_1g042640
- csav3_3g011010
- csav3_3g022420
- csav3_2g011050
- csav3_4g034980
- csav3_6g045070
- csav3_5g031540
- csav3_6g037070
- csav3_7g008090
- csav3_5g026380
- csav3_2g030500
- csav3_6g018830
- csav3_6g044570
- csav3_2g025890
- csav3_1g033410
- csav3_1g003270
- csav3_2g001440
- csav3_7g007860
- csav3_7g026520
- csav3_2g035250
- csav3_2g007370
- csav3_3g014190
- csav3_6g001900
- csav3_6g037080
- csav3_4g034440
- csav3_1g006650
- csav3_7g033460
- csav3_3g045440
- csav3_5g018750
- csav3_1g028780
- csav3_6g043370
- csav3_1g005290
- csav3_3g000950
- csav3_3g001710
- csav3_3g048260
- csav3_3g007980
- csav3_1g039160
- csav3_1g002670
- csav3_4g026430
- csav3_3g020750
- csav3_6g037460
- csav3_1g029460
- csav3_5g033960
- csav3_2g029940
- csav3_3g026610
- csav3_1g031920
- csav3_6g044580
- csav3_ung229040
- csav3_6g038070
- csav3_5g033600
- csav3_1g009900
- csav3_4g003860
- csav3_4g010010

RNA biosynthesis > transcriptional regulation > transcription factor (S1Fa) (2):
csav3_3g035680 csav3_6g039400

RNA biosynthesis > transcriptional regulation > transcription factor (BBR/BPC) (4):
- csav3_2g029370
- csav3_5g017130
- csav3_5g017140
- csav3_7g000490

RNA biosynthesis > transcriptional regulation > transcription factor (BSD) (8):
csav3_1g003300 csav3_1g027870 csav3_3g013870 csav3_3g029900 csav3_4g035210 csav3_5g033490 csav3_6g044260 csav3_7g028520

RNA biosynthesis > transcriptional regulation > transcription factor (VOZ) (2):
csav3_2g034550, csav3_6g050500

RNA biosynthesis > transcriptional regulation > phosphatase-type transcription factor (DBP) (4):
csav3_7g030300, csav3_4g037450, csav3_6g000080, csav3_2g003570

RNA biosynthesis > transcriptional regulation > transcription factor (BZR) (6):
- csav3_1g033010
- csav3_2g028510
- csav3_4g007080
- csav3_4g008150
- csav3_6g000500
- csav3_6g045980

RNA biosynthesis > transcriptional regulation > transcription factor (LFY) (1):
- csav3_1g000050

RNA biosynthesis > transcriptional regulation > transcription factor (LIM) (8):
- csav3_1g001740
- csav3_2g026080
- csav3_3g009070
- csav3_3g009120
- csav3_4g035090
- csav3_5g008830
- csav3_6g001620
- csav3_7g007780

RNA biosynthesis > transcriptional regulation > transcription factor (HRT) (2):
- csav3_1g040260
- csav3_ung066510

RNA biosynthesis > transcriptional regulation > bZIP  transcription factor superfamily (72):
csav3_3g046530, csav3_2g029010, csav3_7g000980, csav3_6g046080, csav3_3g045480, csav3_3g015850, csav3_4g030930, csav3_2g033550, csav3_4g035230, csav3_7g029950, csav3_6g003360, csav3_7g027650, csav3_2g026630, csav3_6g050950, csav3_4g004890, csav3_5g036870, csav3_2g031180, csav3_4g005470, csav3_4g016020, csav3_1g019640, csav3_3g033620, csav3_6g044300, csav3_1g014770, csav3_3g000600, csav3_7g008500,
csav3_5g029950, csav3_6g037310, csav3_3g001310, csav3_3g039880, csav3_1g006310, csav3_6g035810, csav3_2g004160, csav3_3g048810, csav3_6g005170, csav3_6g013120, csav3_2g034600, csav3_2g016100, csav3_6g005320, csav3_4g001220, csav3_3g037090, csav3_5g010910, csav3_6g015030, csav3_2g014980, csav3_5g035190, csav3_6g046670, csav3_4g028620, csav3_6g014980, csav3_5g038820, csav3_7g025120, csav3_4g033330,
csav3_1g033270, csav3_1g041950, csav3_3g039040, csav3_2g025950, csav3_3g008360, csav3_3g015960, csav3_1g039550, csav3_5g033640, csav3_2g031960, csav3_7g003290, csav3_4g009880, csav3_7g000520, csav3_3g019270, csav3_3g040130, csav3_3g037220, csav3_3g040450, csav3_ung183410, csav3_7g000510, csav3_4g037700, csav3_4g032930, csav3_5g018860, csav3_6g004560

RNA biosynthesis > transcriptional regulation > transcription factor (PLATZ) (12):
- csav3_1g010140
- csav3_1g014280
- csav3_2g003600
- csav3_2g036660
- csav3_3g001590
- csav3_3g036480
- csav3_3g049080
- csav3_5g004000
- csav3_5g014490
- csav3_5g027910
- csav3_6g009240
- csav3_6g052850

RNA biosynthesis > transcriptional regulation > transcription factor (ULT) (2):
csav3_3g044410, csav3_7g004160

RNA biosynthesis > transcriptional regulation > transcription factor (TIFY) (11):
- csav3_6g051810
- csav3_6g007840
- csav3_7g034270
- csav3_5g037080
- csav3_1g007260
- csav3_4g007460
- csav3_1g032370
- csav3_1g041270
- csav3_2g031660
- csav3_3g046630
- csav3_3g030830

RNA biosynthesis > transcriptional regulation > transcription factor (FRS/FRF) (23):
csav3_6g053050, csav3_5g014020, csav3_5g006120, csav3_3g046280, csav3_7g032290, csav3_ung168310, csav3_3g039150, csav3_7g002210, csav3_4g003760, csav3_7g026930, csav3_6g048310, csav3_4g007320, csav3_4g001920, csav3_1g010190, csav3_4g003380, csav3_3g013860, csav3_4g001930, csav3_4g007310, csav3_7g002550, csav3_6g009980, csav3_1g042070, csav3_7g027310, csav3_4g032340

RNA biosynthesis > transcriptional regulation > transcription factor (SRS) (8):
csav3_1g043360, csav3_3g045570, csav3_2g029220, csav3_5g036780, csav3_6g046800, csav3_6g039030, csav3_7g006060, csav3_4g005360

RNA biosynthesis > transcriptional regulation > transcription factor (SAP) (1):
- csav3_6g009540

RNA biosynthesis > transcriptional regulation > transcription factor (HUA2) (2):
- csav3_3g031400
- csav3_7g028600

RNA biosynthesis > transcriptional regulation > transcription factor (DPB3) (2):
- csav3_6g021790
- csav3_6g032240

RNA biosynthesis > transcriptional regulation > plant-specific transcription factor (ALOG) (13):
csav3_3g022210, csav3_1g033330, csav3_6g052630, csav3_3g022180, csav3_6g018670, csav3_ung087690, csav3_4g033170, csav3_7g005680, csav3_6g050900, csav3_1g036470, csav3_1g037700, csav3_3g012030, csav3_2g003730

RNA biosynthesis > transcriptional regulation > NF-Y transcription factor complex (22):
- csav3_1g000520
- csav3_1g038920
- csav3_1g039060
- csav3_1g042800
- csav3_3g004080
- csav3_3g004250
- csav3_3g004260
- csav3_3g004270
- csav3_3g004280
- csav3_3g035490
- csav3_3g038100
- csav3_4g004940
- csav3_4g006020
- csav3_4g011610
- csav3_5g006310
- csav3_6g009670
- csav3_6g039350
- csav3_6g052320
- csav3_7g006030
- csav3_7g028980
- csav3_7g031020
- csav3_ung179380

RNA biosynthesis > transcriptional regulation > B3  transcription factor superfamily (38):
csav3_1g000090, csav3_1g004780, csav3_1g023020, csav3_1g028810, csav3_1g036890, csav3_1g042340, csav3_2g001050, csav3_2g009030, csav3_2g014280, csav3_2g016860, csav3_2g028000, csav3_2g028010, csav3_2g028280, csav3_2g029240, csav3_3g004840, csav3_3g018660, csav3_3g033070, csav3_3g037570, csav3_3g045690, csav3_4g005920, csav3_4g006770, csav3_5g001410, csav3_5g001910, csav3_5g015710, csav3_5g020230,
csav3_5g023010, csav3_5g034010, csav3_6g008410, csav3_6g013960, csav3_6g021720, csav3_6g036480, csav3_6g039630, csav3_6g049860, csav3_6g050480, csav3_6g052060, csav3_7g008670, csav3_7g025380, csav3_7g025720

RNA biosynthesis > transcriptional regulation > GRF-GIF transcription factor complex (10):
csav3_3g036970, csav3_6g044330, csav3_2g025930, csav3_6g001440, csav3_1g040860, csav3_3g031320, csav3_3g009530, csav3_2g003880, csav3_2g001180, csav3_2g035970

RNA biosynthesis > transcriptional regulation > transcriptional repression (32):
csav3_6g021320 csav3_2g006820 csav3_6g001160 csav3_1g006020 csav3_1g021830 csav3_2g032130 csav3_2g003030 csav3_1g009450 csav3_3g011040 csav3_6g015240 csav3_6g031050 csav3_2g031700 csav3_2g002110 csav3_2g002070 csav3_5g005860 csav3_5g033350 csav3_3g046400 csav3_6g035610 csav3_1g019490 csav3_4g008420 csav3_3g030080 csav3_4g001850 csav3_2g003060 csav3_4g035110 csav3_4g033280
csav3_6g001850 csav3_3g016850 csav3_1g012670 csav3_3g044260 csav3_1g007320 csav3_2g013410 csav3_1g030980

RNA biosynthesis > transcriptional regulation > transcriptional co-activator (BET/GTE) (9):
csav3_1g000730, csav3_3g027270, csav3_4g008370, csav3_4g014650, csav3_5g025830, csav3_6g018740, csav3_6g037610, csav3_6g051270, csav3_7g007420

RNA biosynthesis > transcriptional regulation > transcriptional co-activator (P15) (3):
csav3_4g006740, csav3_3g007990, csav3_4g030720

RNA biosynthesis > transcriptional regulation > transcriptional co-regulator (OFP) (20):
- csav3_1g015160
- csav3_1g024220
- csav3_2g002260
- csav3_2g028590
- csav3_3g013290
- csav3_3g033200
- csav3_3g037710
- csav3_3g037720
- csav3_4g005140
- csav3_4g027080
- csav3_5g035260
- csav3_6g004380
- csav3_6g040950
- csav3_6g040960
- csav3_6g048660
- csav3_6g051110
- csav3_7g022480
- csav3_7g027990
- csav3_7g033180
- csav3_ung232210

RNA biosynthesis > transcriptional regulation > transcriptional co-regulator (Pirin) (3):
- csav3_3g004480
- csav3_4g003840
- csav3_7g018750

RNA biosynthesis > transcriptional regulation > transcriptional co-regulator (Oberon) (5):
csav3_5g027810, csav3_6g009470, csav3_7g002650, csav3_7g023700, csav3_7g030910

RNA biosynthesis > transcriptional regulation > NIN-like  transcription factor superfamily (7):
- csav3_3g019780
- csav3_4g002550
- csav3_4g006840
- csav3_4g035930
- csav3_4g037270
- csav3_6g032010
- csav3_6g047870

RNA biosynthesis > transcriptional regulation > AP2/ERF  transcription factor superfamily (142):
- csav3_1g012520
- csav3_7g008630
- csav3_3g012180
- csav3_6g008650
- csav3_6g013050
- csav3_7g004340
- csav3_1g012490
- csav3_6g050560
- csav3_6g003510
- csav3_1g042340
- csav3_3g003710
- csav3_6g007740
- csav3_5g021950
- csav3_6g015510
- csav3_2g029160
- csav3_4g033470
- csav3_4g001740
- csav3_6g037810
- csav3_3g023680
- csav3_3g031350
- csav3_3g004830
- csav3_3g021840
- csav3_5g004900
- csav3_6g044340
- csav3_1g041310
- csav3_4g017490
- csav3_3g016760
- csav3_7g026610
- csav3_6g001910
- csav3_4g026910
- csav3_4g024330
- csav3_3g014320
- csav3_3g007190
- csav3_6g023790
- csav3_5g035030
- csav3_3g007490
- csav3_5g038270
- csav3_3g002570
- csav3_5g003250
- csav3_3g040690
- csav3_2g002020
- csav3_2g012870
- csav3_6g021830
- csav3_6g036310
- csav3_2g026500
- csav3_6g012590
- csav3_6g040440
- csav3_4g006370
- csav3_1g031650
- csav3_5g023010
- csav3_4g028670
- csav3_3g002460
- csav3_3g039250
- csav3_5g034010
- csav3_7g027380
- csav3_6g043400
- csav3_2g025900
- csav3_2g033120
- csav3_3g030950
- csav3_3g045550
- csav3_3g046440
- csav3_7g026330
- csav3_4g026790
- csav3_1g029240
- csav3_6g050570
- csav3_3g009290
- csav3_5g005890
- csav3_3g006900
- csav3_4g000990
- csav3_2g032370
- csav3_3g048560
- csav3_4g012210
- csav3_6g002790
- csav3_7g018850
- csav3_5g006350
- csav3_3g016770
- csav3_5g003240
- csav3_5g010680
- csav3_7g033570
- csav3_4g024120
- csav3_3g035470
- csav3_3g036930
- csav3_2g016390
- csav3_5g004890
- csav3_6g022740
- csav3_5g004600
- csav3_6g013210
- csav3_7g005810
- csav3_2g030880
- csav3_7g034050
- csav3_3g014920
- csav3_4g004210
- csav3_3g030040
- csav3_6g003960
- csav3_5g039410
- csav3_2g024950
- csav3_4g002090
- csav3_2g011540
- csav3_5g031070
- csav3_5g000710
- csav3_3g011230
- csav3_2g002900
- csav3_3g008400
- csav3_2g032360
- csav3_3g007180
- csav3_3g002470
- csav3_2g012880
- csav3_4g035300
- csav3_1g000060
- csav3_4g001520
- csav3_6g031820
- csav3_6g045580
- csav3_5g002210
- csav3_5g034270
- csav3_6g042110
- csav3_2g017810
- csav3_7g031980
- csav3_4g036190
- csav3_5g001400
- csav3_3g041670
- csav3_3g022370
- csav3_1g022920
- csav3_1g030460
- csav3_4g034640
- csav3_3g012170
- csav3_1g006600
- csav3_4g036780
- csav3_6g043390
- csav3_6g043230
- csav3_5g040010
- csav3_6g050320
- csav3_5g040030
- csav3_2g010320
- csav3_6g002010
- csav3_4g006510
- csav3_3g018600
- csav3_6g005100
- csav3_5g002070
- csav3_3g012190
- csav3_1g028810
- csav3_2g016380
- csav3_7g031730

RNA biosynthesis > transcriptional regulation > AHL transcription factor superfamily (30):
- csav3_7g002190
- csav3_2g003830
- csav3_4g037640
- csav3_6g035920
- csav3_2g030340
- csav3_5g008290
- csav3_3g049250
- csav3_3g009660
- csav3_ung166240
- csav3_2g012970
- csav3_3g010090
- csav3_3g049230
- csav3_3g009600
- csav3_3g012380
- csav3_3g001810
- csav3_5g003650
- csav3_3g016340
- csav3_6g001310
- csav3_3g001800
- csav3_2g003780
- csav3_6g006110
- csav3_1g004240
- csav3_6g000460
- csav3_6g006490
- csav3_5g005390
- csav3_5g002880
- csav3_5g003610
- csav3_3g047950
- csav3_5g014040
- csav3_1g043400

RNA biosynthesis > transcriptional regulation > transcription factor (TCX/CPP) (5):
- csav3_2g002160
- csav3_3g013010
- csav3_2g013550
- csav3_4g001360
- csav3_1g045720
